Pyrimidine salvage in Lactobacillus acidophilus NCFM

Genome GCF_000011985.1 (Bacilli); 8 of 11 orthologous groups present.

- Upp, Uracil phosphoribosyltransferase (COG0035; EC 2.4.2.9): LBA_RS03945 (WP_003546738.1, 209 aa)
- PyrR, Uracil phosphoribosyltransferase (COG2065; EC 2.4.2.9): LBA_RS02950 (WP_003546345.1, 176 aa), LBA_RS06815 (WP_003548034.1, 180 aa)
- Udk, Uridine kinase (COG0572; EC 2.7.1.48): LBA_RS03015 (WP_003546365.1, 209 aa)
- NrdB, Ribonucleotide reductase beta subunit (COG0208; EC 1.17.4.1): LBA_RS08580 (WP_011254563.1, 311 aa)
- NrdA, Ribonucleotide reductase alpha subunit (COG0209; EC 1.17.4.1): LBA_RS00205 (WP_003549289.1, 744 aa)
- Tdk, Thymidine kinase (COG1435; EC 2.7.1.21): LBA_RS03925 (WP_015613340.1, 199 aa)
- Udp, Uridine phosphorylase (COG2820; EC 2.4.2.3): LBA_RS05355 (WP_003547361.1, 253 aa), LBA_RS05365 (WP_003547366.1, 256 aa), LBA_RS05370 (WP_003547367.1, 253 aa)
- URH1, Pyrimidine-specific ribonucleoside hydrolase (COG1957; EC 3.2.2.8): LBA_RS03075 (WP_003546379.1, 308 aa), LBA_RS04410 (WP_011254272.1, 308 aa)
Not found in this genome: Cdd (COG0295), SsnA (COG0402), DeoA (COG0213)
